Organism: Cucumis sativus L.
Source: MapMan bin assignment (PLAZA 5.0)

Genes assigned to this bin (1):
- CsaV3_6G035760

MapMan bin: Protein translocation > nucleus > nucleocytoplasmic transport > cargo receptor activities > export karyopherin (XPO7)
Identifier: 23.5.1.2.14
Parent bin: Protein translocation > nucleus > nucleocytoplasmic transport > cargo receptor activities
